A KEGG organism pathway
Organism: Amycolatopsis carbonis (Prokaryotes > Bacteria > Actinomycetota > Amycolatopsis)
Genes are placed on KEGG's reference pathway by orthology. The organism may not use every step.

Reaction sequence 1 (genes listed for only part of it):
1. L-Tyrosine <=> 3-(4-Hydroxyphenyl)pyruvate. L-Tyrosine + 2-Oxoglutarate <=> 3-(4-Hydroxyphenyl)pyruvate + L-Glutamate (R00734, EC 2.6.1.9). Catalysed by histidinol-phosphate aminotransferase: hisC (QRX50_06505), cobC (QRX50_20405), QRX50_45715.
2. 3-(4-Hydroxyphenyl)pyruvate => Homogentisate. 3-(4-Hydroxyphenyl)pyruvate + Oxygen <=> Homogentisate + CO2 (R02521, EC 1.13.11.27). Catalysed by 4-hydroxyphenylpyruvate dioxygenase: hppD (QRX50_14960).
3. Homogentisate => 4-Maleylacetoacetate. Homogentisate + Oxygen <=> 4-Maleylacetoacetate (R02519, EC 1.13.11.5). Catalysed by homogentisate 1,2-dioxygenase: QRX50_07300.
4. 4-Maleylacetoacetate => 4-Fumarylacetoacetate. Reaction R03181. No gene is listed for this step.
5. 4-Fumarylacetoacetate => Acetoacetate + Fumarate. Acetoacetate + Fumarate <=> 4-Fumarylacetoacetate + H2O (R01364, EC 3.7.1.2). Catalysed by fumarylacetoacetase: fahA (QRX50_25715).

Further reactions:
  2-Hydroxy-5-carboxymethylmuconate semialdehyde <=> 5-Carboxymethyl-2-hydroxymuconate. 2-Hydroxy-5-carboxymethylmuconate semialdehyde + NAD+ + H2O <=> 5-Carboxymethyl-2-hydroxymuconate + NADH + H+ (R04418, EC 1.1.1.312). Catalysed by 2-hydroxy-4-carboxymuconate semialdehyde hemiacetal dehydrogenase: QRX50_16390.
  3,4-Dihydroxyphenylacetaldehyde => 3,4-Dihydroxyphenylacetate. 3,4-Dihydroxyphenylacetaldehyde + NAD+ + H2O <=> 3,4-Dihydroxyphenylacetate + NADH + H+ (R03300, EC 1.2.1.39). Catalysed by phenylacetaldehyde dehydrogenase: QRX50_28545.
  4-Hydroxyphenylacetaldehyde <=> 4-Hydroxyphenylacetate. 4-Hydroxyphenylacetaldehyde + NAD+ + H2O <=> 4-Hydroxyphenylacetate + NADH + H+ (R02695, EC 1.2.1.39). Catalysed by phenylacetaldehyde dehydrogenase: QRX50_28545.
  Maleylpyruvate <=> 3-Fumarylpyruvate (R03868, EC 5.2.1.4). Catalysed by maleylpyruvate isomerase: QRX50_03695, QRX50_38115.
  3-Fumarylpyruvate => Pyruvate + Fumarate. 3-Fumarylpyruvate + H2O <=> Fumarate + Pyruvate (R01085, EC 3.7.1.5). Catalysed by acylpyruvate hydrolase: QRX50_13310.
  4-Hydroxyphenylacetate => 3,4-Dihydroxyphenylacetate. 4-Hydroxyphenylacetate + Oxygen + NADH + H+ <=> 3,4-Dihydroxyphenylacetate + NAD+ + H2O (R02698, EC 1.14.14.9). Catalysed by 4-hydroxyphenylacetate 3-monooxygenase: QRX50_14440, QRX50_40860.
  4-Hydroxyphenylacetaldehyde => 4-Hydroxyphenylethanol. 4-Hydroxyphenylethanol + NAD+ <=> 4-Hydroxyphenylacetaldehyde + NADH + H+ (R04304, EC 1.1.1.90). Catalysed by aryl-alcohol dehydrogenase: QRX50_27245, QRX50_38505.
  2-Hydroxy-5-carboxymethylmuconate semialdehyde <=> 5-Carboxymethyl-2-hydroxymuconate. 2-Hydroxy-5-carboxymethylmuconate semialdehyde + NADP+ + H2O <=> 5-Carboxymethyl-2-hydroxymuconate + NADPH + H+ (R04419, EC 1.1.1.312). Catalysed by 2-hydroxy-4-carboxymuconate semialdehyde hemiacetal dehydrogenase: QRX50_16390.
  Succinate semialdehyde => Succinate. Succinate semialdehyde + NAD+ + H2O <=> Succinate + NADH + H+ (R00713, EC 1.2.1.16). Catalysed by succinate-semialdehyde dehydrogenase / glutarate-semialdehyde dehydrogenase: QRX50_15990, QRX50_18240, QRX50_18380, QRX50_30395, QRX50_38465, QRX50_44715.
  Succinate semialdehyde => Succinate. Succinate semialdehyde + NADP+ + H2O <=> Succinate + NADPH + H+ (R00714, EC 1.2.1.16, 1.2.1.79). Catalysed by succinate-semialdehyde dehydrogenase / glutarate-semialdehyde dehydrogenase: QRX50_15990, QRX50_18240, QRX50_18380, QRX50_30395, QRX50_38465, QRX50_44715.
  3-Hydroxyphenylacetate => 3,4-Dihydroxyphenylacetate. 3-Hydroxyphenylacetate + Oxygen + NADH + H+ <=> 3,4-Dihydroxyphenylacetate + NAD+ + H2O (R03299, EC 1.14.14.9). Catalysed by 4-hydroxyphenylacetate 3-monooxygenase: QRX50_14440, QRX50_40860.
  3,4-Dihydroxyphenylethyleneglycol <=> 3,4-Dihydroxymandelaldehyde. 3,4-Dihydroxyphenylethyleneglycol + NAD+ <=> 3,4-Dihydroxymandelaldehyde + NADH + H+ (R04880, EC 1.1.1.1). Catalysed by S-(hydroxymethyl)glutathione dehydrogenase / alcohol dehydrogenase: QRX50_09800, QRX50_27960; alcohol dehydrogenase, propanol-preferring: QRX50_12985, QRX50_17915, QRX50_30715.

Name of this pathway: Tyrosine metabolism - Amycolatopsis carbonis
KEGG pathway acab00350
Class: Metabolism > Amino acid metabolism
